Organism: Marchantia polymorpha
Source: MapMan bin assignment (MapMan store resource 538)

Genes assigned to this bin (1):
- mapoly0103s0016

MapMan bin: DNA damage response > nucleotide excision repair (NER) > global genome nucleotide excision repair (GG-NER) > multifunctional centrin (CEN1/2)
Identifier: 14.6.1.1
Parent bin: DNA damage response > nucleotide excision repair (NER) > global genome nucleotide excision repair (GG-NER)
